EMBL GEMs Streptomyces virginiae NRRL ISP 5094: Membrane Lipid Metabolism
Organism: Streptomyces virginiae NRRL ISP 5094
51 reactions and 37 genes.
The model file names no subsystems; reactions are grouped by the subsystem or pathway that their identifiers have in BiGG, VMH, KEGG or MetaCyc, so a group may be only a fragment of its pathway.

1. Acyl-CoA dehydrogenase (butanoyl-CoA), EC 1.3.99.3
   Butanoyl-CoA + FAD <-> Crotonoyl-CoA + FADH2  (cytosol)
   Genes: WP_030818443.1 or WP_030831753.1 or WP_030894059.1 or WP_030894111.1 or WP_030897211.1 or WP_030898207.1

2. 3-hydroxyacyl-CoA dehydratase (3-hydroxybutanoyl-CoA), EC 4.2.1.55
   (S)-3-Hydroxybutanoyl-CoA <-> Crotonoyl-CoA + H2O  (cytosol)
   Genes: JOF58_RS24885 or WP_030818345.1 or WP_030820256.1 or WP_030824253.1 or WP_030826632.1 or WP_030896630.1 or WP_030900174.1

3. Acyl-CoA dehydrogenase (hexanoyl-CoA), EC 1.3.99.3
   FAD + Hexanoyl-CoA (n-C6:0CoA) <-> FADH2 + Trans-Hex-2-enoyl-CoA  (cytosol)
   Genes: WP_030818443.1 or WP_030831753.1 or WP_030894059.1 or WP_030894111.1 or WP_030897211.1 or WP_030898207.1

4. 3-hydroxyacyl-CoA dehydratase (3-hydroxyhexanoyl-CoA), EC 4.2.1.74
   (S)-3-Hydroxyhexanoyl-CoA <-> H2O + Trans-Hex-2-enoyl-CoA  (cytosol)
   Genes: JOF58_RS24885 or WP_030818345.1 or WP_030820256.1 or WP_030824253.1 or WP_030826632.1 or WP_030896630.1 or WP_030899781.1 or WP_030900174.1

5. Acyl-CoA dehydrogenase (octanoyl-CoA), EC 1.3.99.3
   FAD + Octanoyl-CoA (n-C8:0CoA) <-> FADH2 + Trans-Oct-2-enoyl-CoA  (cytosol)
   Genes: WP_030818443.1 or WP_030831753.1 or WP_030894059.1 or WP_030894111.1 or WP_030897211.1 or WP_030898207.1

6. 3-hydroxyacyl-CoA dehydratase (3-hydroxyoctanoyl-CoA), EC 4.2.1.74
   (S)-3-Hydroxyoctanoyl-CoA <-> H2O + Trans-Oct-2-enoyl-CoA  (cytosol)
   Genes: JOF58_RS24885 or WP_030818345.1 or WP_030820256.1 or WP_030824253.1 or WP_030826632.1 or WP_030896630.1 or WP_030899781.1 or WP_030900174.1

7. Acyl-CoA dehydrogenase (dodecanoyl-CoA), EC 1.3.99.3
   Dodecanoyl-CoA (n-C12:0CoA) + FAD -> Trans-Dodec-2-enoyl-CoA + FADH2  (cytosol)
   Genes: WP_030818443.1 or WP_030831753.1 or WP_030894059.1 or WP_030894111.1 or WP_030897211.1 or WP_030898207.1

8. 3-hydroxyacyl-CoA dehydratase (3-hydroxydodecanoyl-CoA), EC 4.2.1.74
   (S)-3-Hydroxydodecanoyl-CoA <-> Trans-Dodec-2-enoyl-CoA + H2O  (cytosol)
   Genes: WP_030818345.1 or WP_030820256.1 or WP_030824253.1 or WP_030826632.1 or WP_030896630.1 or WP_030900174.1

9. Acyl-CoA dehydrogenase (tetradecanoyl-CoA), EC 1.3.99.3
   FAD + Tetradecanoyl-CoA (n-C14:0CoA) <-> FADH2 + Trans-Tetradec-2-enoyl-CoA  (cytosol)
   Genes: WP_030818443.1 or WP_030831753.1 or WP_030894059.1 or WP_030894111.1 or WP_030897211.1 or WP_030898207.1

10. 3-cis-2-trans-enoyl-CoA isomerase, EC 5.3.3.8
   Tetradecenoyl-CoA (n-C14:1CoA) <-> Trans-Tetradec-2-enoyl-CoA  (cytosol)
   Genes: WP_030818345.1 or WP_030820256.1 or WP_030826632.1 or WP_030896630.1

11. 3-hydroxyacyl-CoA dehydratase (3-hydroxytetradecanoyl-CoA), EC 4.2.1.74
   (S)-3-Hydroxytetradecanoyl-CoA <-> H2O + Trans-Tetradec-2-enoyl-CoA  (cytosol)
   Genes: JOF58_RS24885 or WP_030818345.1 or WP_030820256.1 or WP_030824253.1 or WP_030826632.1 or WP_030896630.1 or WP_030899781.1 or WP_030900174.1

12. Acyl-CoA dehydrogenase (octadecanoyl-CoA)
   FAD + Stearoyl-CoA (n-C18:0CoA) <-> FADH2 + Trans-Octadec-2-enoyl-CoA  (cytosol)
   Genes: WP_030818443.1 or WP_030831753.1 or WP_030894059.1 or WP_030894111.1 or WP_030897211.1 or WP_030898207.1

13. 3-cis-2-trans-enoyl-CoA isomerase, EC 5.3.3.8
   Octadecenoyl-CoA (n-C18:1CoA) <-> Trans-Octadec-2-enoyl-CoA  (cytosol)
   Genes: WP_030818345.1 or WP_030820256.1 or WP_030826632.1 or WP_030896630.1

14. 3-hydroxyacyl-CoA dehydratase (3-hydroxyoctadecanoyl-CoA), EC 4.2.1.134
   (S)-3-Hydroxyoctadecanoyl-CoA <-> H2O + Trans-Octadec-2-enoyl-CoA  (cytosol)
   Genes: WP_030818345.1 or WP_030820256.1 or WP_030824253.1 or WP_030826632.1 or WP_030896630.1

15. 3-cis-2-trans-enoyl-CoA isomerase, EC 5.3.3.8
   Hexadecenoyl-CoA (n-C16:1CoA) <-> Trans-Hexadec-2-enoyl-CoA  (cytosol)
   Genes: WP_030818345.1 or WP_030820256.1 or WP_030826632.1 or WP_030896630.1

16. Acyl-CoA dehydrogenase (hexadecanoyl-CoA), EC 1.3.99.3
   FAD + Palmitoyl-CoA (n-C16:0CoA) <-> FADH2 + Trans-Hexadec-2-enoyl-CoA  (cytosol)
   Genes: WP_030818443.1 or WP_030831753.1 or WP_030894059.1 or WP_030894111.1 or WP_030897211.1 or WP_030898207.1

17. 3-hydroxyacyl-CoA dehydratase (3-hydroxyhexadecanoyl-CoA), EC 4.2.1.74
   (S)-3-Hydroxyhexadecanoyl-CoA <-> H2O + Trans-Hexadec-2-enoyl-CoA  (cytosol)
   Genes: JOF58_RS24885 or WP_030818345.1 or WP_030820256.1 or WP_030824253.1 or WP_030826632.1 or WP_030896630.1 or WP_030899781.1 or WP_030900174.1

18. Acetyl-CoA C-acetyltransferase, EC 2.3.1.9
   2 Acetyl-CoA <-> Acetoacetyl-CoA + CoA  (cytosol)
   Genes: JOF58_RS27190 or WP_030820685.1 or WP_030824705.1 or WP_030827637.1 or WP_030830751.1 or WP_030894861.1 or WP_030894910.1

19. 3-hydroxyacyl-CoA dehydrogenase (acetoacetyl-CoA), EC 1.1.1.35
   Acetoacetyl-CoA + H+ + NADH <-> (S)-3-Hydroxybutanoyl-CoA + NAD+  (cytosol)
   Genes: JOF58_RS27120 or WP_030824253.1 or WP_030825495.1

20. 3-hydroxyacyl-CoA dehydrogenase (acetoacetyl-CoA), EC 1.1.1.35
   (S)-3-Hydroxybutanoyl-CoA + NAD+ -> Acetoacetyl-CoA + H+ + NADH  (cytosol)
   Genes: WP_030824253.1

21. 3-ketoacyl-CoA thiolase, EC 2.3.1.9
   Acetoacetyl-CoA + CoA -> 2 Acetyl-CoA  (cytosol)
   Genes: WP_030827637.1 or WP_030894861.1

22. Acetyl-CoA C-acyltransferase (butanoyl-CoA) (r), EC 2.3.1.9
   Acetyl-CoA + Butanoyl-CoA <-> 3-Oxohexanoyl-CoA + CoA  (cytosol)
   Genes: WP_030820685.1 or WP_030824705.1 or WP_030827637.1 or WP_030894861.1

23. 3-hydroxyacyl-CoA dehydrogenase (3-oxohexanoyl-CoA), EC 1.1.1.35
   3-Oxohexanoyl-CoA + H+ + NADH <-> (S)-3-Hydroxyhexanoyl-CoA + NAD+  (cytosol)
   Genes: JOF58_RS27120 or WP_030824253.1 or WP_030825495.1

24. 3-hydroxyacyl-CoA dehydrogenase (3-oxohexanoyl-CoA), EC 1.1.1.35
   (S)-3-Hydroxyhexanoyl-CoA + NAD+ -> 3-Oxohexanoyl-CoA + H+ + NADH  (cytosol)
   Genes: WP_030824253.1

25. Acetyl-CoA C-acyltransferase (hexanoyl-CoA) (r), EC 2.3.1.9
   Acetyl-CoA + Hexanoyl-CoA (n-C6:0CoA) <-> 3-Oxooctanoyl-CoA + CoA  (cytosol)
   Genes: WP_030820685.1 or WP_030824705.1 or WP_030827637.1 or WP_030894861.1

26. 3-hydroxyacyl-CoA dehydrogenase (3-oxooctanoyl-CoA), EC 1.1.1.35
   3-Oxooctanoyl-CoA + H+ + NADH <-> (S)-3-Hydroxyoctanoyl-CoA + NAD+  (cytosol)
   Genes: JOF58_RS27120 or WP_030824253.1 or WP_030825495.1

27. 3-hydroxyacyl-CoA dehydrogenase (3-oxooctanoyl-CoA), EC 1.1.1.35
   (S)-3-Hydroxyoctanoyl-CoA + NAD+ -> 3-Oxooctanoyl-CoA + H+ + NADH  (cytosol)
   Genes: WP_030824253.1

28. Acetyl-CoA C-acyltransferase (octanoyl-CoA) (r), EC 2.3.1.9
   Acetyl-CoA + Octanoyl-CoA (n-C8:0CoA) <-> 3-Oxodecanoyl-CoA + CoA  (cytosol)
   Genes: WP_030820685.1 or WP_030824705.1 or WP_030827637.1 or WP_030894861.1

29. 3-hydroxyacyl-CoA dehydrogenase (3-oxodecanoyl-CoA), EC 1.1.1.35
   3-Oxodecanoyl-CoA + H+ + NADH <-> (S)-3-Hydroxydecanoyl-CoA + NAD+  (cytosol)
   Genes: JOF58_RS27120 or WP_030824253.1 or WP_030825495.1

30. 3-hydroxyacyl-CoA dehydratase (3-hydroxydecanoyl-CoA), EC 4.2.1.74
   (S)-3-Hydroxydecanoyl-CoA <-> Trans-Dec-2-enoyl-CoA + H2O  (cytosol)
   Genes: JOF58_RS24885 or WP_030818345.1 or WP_030820256.1 or WP_030824253.1 or WP_030826632.1 or WP_030896630.1 or WP_030899781.1 or WP_030900174.1

31. Acyl-CoA dehydrogenase (decanoyl-CoA), EC 1.3.99.3
   Decanoyl-CoA (n-C10:0CoA) + FAD <-> Trans-Dec-2-enoyl-CoA + FADH2  (cytosol)
   Genes: WP_030818443.1 or WP_030831753.1 or WP_030894059.1 or WP_030894111.1 or WP_030897211.1 or WP_030898207.1

32. 3-hydroxyacyl-CoA dehydrogenase (3-oxodecanoyl-CoA), EC 1.1.1.35
   (S)-3-Hydroxydecanoyl-CoA + NAD+ -> 3-Oxodecanoyl-CoA + H+ + NADH  (cytosol)
   Genes: WP_030824253.1

33. Acetyl-CoA C-acyltransferase (dodecanoyl-CoA) (r), EC 2.3.1.9
   Acetyl-CoA + Dodecanoyl-CoA (n-C12:0CoA) <-> 3-Oxotetradecanoyl-CoA + CoA  (cytosol)
   Genes: WP_030820685.1 or WP_030824705.1 or WP_030894861.1

34. 3-hydroxyacyl-CoA dehydrogenase (3-oxotetradecanoyl-CoA), EC 1.1.1.35
   3-Oxotetradecanoyl-CoA + H+ + NADH <-> (S)-3-Hydroxytetradecanoyl-CoA + NAD+  (cytosol)
   Genes: JOF58_RS27120 or WP_030824253.1 or WP_030825495.1

35. 3-hydroxyacyl-CoA dehydrogenase (3-oxotetradecanoyl-CoA), EC 1.1.1.35
   (S)-3-Hydroxytetradecanoyl-CoA + NAD+ -> 3-Oxotetradecanoyl-CoA + H+ + NADH  (cytosol)
   Genes: WP_030824253.1

36. Acetyl-CoA C-acyltransferase (tetradecanoyl-CoA) (r), EC 2.3.1.9
   Acetyl-CoA + Tetradecanoyl-CoA (n-C14:0CoA) <-> 3-Oxohexadecanoyl-CoA + CoA  (cytosol)
   Genes: WP_030820685.1 or WP_030824705.1 or WP_030827637.1 or WP_030894861.1

37. 3-hydroxyacyl-CoA dehydrogenase (3-oxohexadecanoyl-CoA), EC 1.1.1.35
   3-Oxohexadecanoyl-CoA + H+ + NADH <-> (S)-3-Hydroxyhexadecanoyl-CoA + NAD+  (cytosol)
   Genes: JOF58_RS27120 or WP_030824253.1 or WP_030825495.1

38. 3-hydroxyacyl-CoA dehydrogenase (3-oxohexadecanoyl-CoA), EC 1.1.1.35
   (S)-3-Hydroxyhexadecanoyl-CoA + NAD+ -> 3-Oxohexadecanoyl-CoA + H+ + NADH  (cytosol)
   Genes: WP_030824253.1

39. Acetyl-CoA acyltransferase (hexadecanoyl-CoA), (r)
   3-Oxooctadecanoyl-CoA + CoA <-> Acetyl-CoA + Palmitoyl-CoA (n-C16:0CoA)  (cytosol)
   Genes: WP_030824705.1 or WP_030827637.1 or WP_030894861.1

40. Acetyl-CoA carboxylase, EC 6.4.1.2
   Acetyl-CoA + ATP + Bicarbonate -> ADP + H+ + Malonyl-CoA + Phosphate  (cytosol)
   Genes: JOF58_RS24870 and WP_030819411.1

41. Malonyl-CoA-ACP transacylase, EC 2.3.1.86
   Acyl carrier protein + Malonyl-CoA <-> CoA + Malonyl-[acyl-carrier protein]  (cytosol)
   Genes: WP_030819460.1 or WP_030822904.1

42. Beta-ketoacyl-ACP synthase, EC 2.3.1.86
   Acetyl-ACP + H+ + Malonyl-[acyl-carrier protein] -> Acyl carrier protein + Acetoacetyl-ACP + CO2  (cytosol)
   Genes: WP_030824408.1 or WP_030827199.1 or WP_030898397.1 or WP_045936378.1 or (WP_037942808.1 and WP_045936378.1)

43. Acetyl-CoA ACP transacylase, EC 2.3.1.86
   Acyl carrier protein + Acetyl-CoA <-> Acetyl-ACP + CoA  (cytosol)
   Genes: WP_030824408.1 or WP_030827199.1 or WP_030898397.1 or WP_030899879.1 or WP_037942808.1 or WP_045936378.1 or (JOF58_RS13985 and WP_030899879.1) or (JOF58_RS13985 and WP_037942808.1)

44. Beta-ketoacyl-ACP synthase (2), EC 2.3.1.180
   Acetyl-CoA + H+ + Malonyl-[acyl-carrier protein] -> Acetoacetyl-ACP + CO2 + CoA  (cytosol)
   Genes: WP_030824408.1 or WP_030827199.1 or WP_030898397.1 or WP_030899879.1 or WP_037942808.1 or WP_045936378.1 or (WP_037942808.1 and WP_045936378.1)

45. 3-hydroxy-myristoyl-ACP synthesis
   Dodecanoyl-ACP (n-C12:0ACP) + 2 H+ + Malonyl-[acyl-carrier protein] + NADPH -> (R)-3-Hydroxytetradecanoyl-[acyl-carrier protein] + Acyl carrier protein + CO2 + NADP+  (cytosol)
   Genes: (WP_030827243.1 and WP_045936378.1) or (WP_030827038.1 and WP_037942808.1 and WP_045936378.1) or (WP_030827243.1 and WP_037942808.1 and WP_045936378.1) or (WP_030898956.1 and WP_037942808.1 and WP_045936378.1)

46. Malonyl-ACP decarboxylase, EC 4.1.1.87
   H+ + Malonyl-[acyl-carrier protein] -> Acetyl-ACP + CO2  (cytosol)
   Genes: WP_030824408.1 or WP_030827199.1 or WP_030898397.1 or WP_045936378.1

47. Acetyl-CoA C-acyltransferase (decanoyl-CoA) (r), EC 2.3.1.9
   3-Oxododecanoyl-CoA + CoA -> Acetyl-CoA + Decanoyl-CoA (n-C10:0CoA)  (cytosol)
   Genes: WP_030820685.1 or WP_030824705.1 or WP_030894861.1

48. 3-hydroxyacyl-CoA dehydrogenase (3-oxododecanoyl-CoA), EC 1.1.1.35
   3-Oxododecanoyl-CoA + H+ + NADH <-> (S)-3-Hydroxydodecanoyl-CoA + NAD+  (cytosol)
   Genes: JOF58_RS27120 or WP_030824253.1 or WP_030825495.1

49. 3-hydroxyacyl-CoA dehydrogenase (3-oxododecanoyl-CoA), EC 1.1.1.35
   (S)-3-Hydroxydodecanoyl-CoA + NAD+ -> 3-Oxododecanoyl-CoA + H+ + NADH  (cytosol)
   Genes: WP_030824253.1

50. 3-hydroxyacyl-CoA dehydrogenase (3-oxooctadecanoyl-CoA), peroxisomal, EC 1.1.1.35
   3-Oxooctadecanoyl-CoA + H+ + NADH <-> (S)-3-Hydroxyoctadecanoyl-CoA + NAD+  (cytosol)
   Genes: JOF58_RS27120 or WP_030824253.1 or WP_030825495.1

51. 3-hydroxyacyl-CoA dehydrogenase (3-oxooctadecanoyl-CoA), EC 1.1.1.35
   (S)-3-Hydroxyoctadecanoyl-CoA + NAD+ -> 3-Oxooctadecanoyl-CoA + H+ + NADH  (cytosol)
   Genes: WP_030824253.1